AGORA2 Lactobacillus salivarius ERR2221323: Exchange/demand reaction
Organism: Lactobacillus salivarius ERR2221323
138 reactions and 114 genes.
Reactions are grouped by the subsystem they have in other AGORA2 strains.

1. Demand for ATP, Cytosolic
   ATP + H2O -> ADP + H+ + phosphate  (cytoplasm)

2. DNA replication
   -> DNA replication  (cytoplasm)
   Genes: ERR2221323.contigs.RAST.CDS.915 and ERR2221323.contigs.RAST.CDS.1153 and unknown gene and (ERR2221323.contigs.RAST.CDS.1197 or ERR2221323.contigs.RAST.CDS.1898) and ERR2221323.contigs.RAST.CDS.721 and (ERR2221323.contigs.RAST.CDS.719 or ERR2221323.contigs.RAST.CDS.96) and ERR2221323.contigs.RAST.CDS.725 and ERR2221323.contigs.RAST.CDS.1423 and ERR2221323.contigs.RAST.CDS.1724 and unknown gene and ERR2221323.contigs.RAST.CDS.1905 and ERR2221323.contigs.RAST.CDS.158 and ERR2221323.contigs.RAST.CDS.722 and (ERR2221323.contigs.RAST.CDS.814 or ERR2221323.contigs.RAST.CDS.111 or ERR2221323.contigs.RAST.CDS.1919) and ERR2221323.contigs.RAST.CDS.1268 and ERR2221323.contigs.RAST.CDS.1818 and ERR2221323.contigs.RAST.CDS.914 and ERR2221323.contigs.RAST.CDS.1945 and ERR2221323.contigs.RAST.CDS.1904 and ERR2221323.contigs.RAST.CDS.159 and ERR2221323.contigs.RAST.CDS.1779 and ERR2221323.contigs.RAST.CDS.726 and ERR2221323.contigs.RAST.CDS.1418

3. Protein biosynthesis
   -> Protein biosynthesis  (cytoplasm)
   Genes: ERR2221323.contigs.RAST.CDS.1095 and ERR2221323.contigs.RAST.CDS.1100 and ERR2221323.contigs.RAST.CDS.1408 and ERR2221323.contigs.RAST.CDS.1736 and ERR2221323.contigs.RAST.CDS.1264 and ERR2221323.contigs.RAST.CDS.1798 and ERR2221323.contigs.RAST.CDS.1145 and ERR2221323.contigs.RAST.CDS.1088 and ERR2221323.contigs.RAST.CDS.1086 and ERR2221323.contigs.RAST.CDS.1841 and ERR2221323.contigs.RAST.CDS.1734 and ERR2221323.contigs.RAST.CDS.518 and ERR2221323.contigs.RAST.CDS.1114 and ERR2221323.contigs.RAST.CDS.1108 and ERR2221323.contigs.RAST.CDS.1398 and ERR2221323.contigs.RAST.CDS.1084 and ERR2221323.contigs.RAST.CDS.1140 and ERR2221323.contigs.RAST.CDS.1130 and ERR2221323.contigs.RAST.CDS.1735 and ERR2221323.contigs.RAST.CDS.1092 and ERR2221323.contigs.RAST.CDS.1087 and ERR2221323.contigs.RAST.CDS.1082 and ERR2221323.contigs.RAST.CDS.1083 and ERR2221323.contigs.RAST.CDS.1885 and ERR2221323.contigs.RAST.CDS.163 and ERR2221323.contigs.RAST.CDS.718 and ERR2221323.contigs.RAST.CDS.902 and ERR2221323.contigs.RAST.CDS.1093 and ERR2221323.contigs.RAST.CDS.1080 and ERR2221323.contigs.RAST.CDS.1265 and ERR2221323.contigs.RAST.CDS.1081 and ERR2221323.contigs.RAST.CDS.161 and ERR2221323.contigs.RAST.CDS.1554 and ERR2221323.contigs.RAST.CDS.1399 and ERR2221323.contigs.RAST.CDS.1407 and ERR2221323.contigs.RAST.CDS.1787 and ERR2221323.contigs.RAST.CDS.1089 and ERR2221323.contigs.RAST.CDS.1775 and ERR2221323.contigs.RAST.CDS.1946 and ERR2221323.contigs.RAST.CDS.1728 and ERR2221323.contigs.RAST.CDS.1097 and ERR2221323.contigs.RAST.CDS.526 and ERR2221323.contigs.RAST.CDS.1519 and ERR2221323.contigs.RAST.CDS.1090 and ERR2221323.contigs.RAST.CDS.1840 and ERR2221323.contigs.RAST.CDS.1152 and ERR2221323.contigs.RAST.CDS.497 and ERR2221323.contigs.RAST.CDS.1589 and ERR2221323.contigs.RAST.CDS.416 and ERR2221323.contigs.RAST.CDS.1250 and ERR2221323.contigs.RAST.CDS.1947 and ERR2221323.contigs.RAST.CDS.1096 and ERR2221323.contigs.RAST.CDS.162 and ERR2221323.contigs.RAST.CDS.904 and unknown gene and ERR2221323.contigs.RAST.CDS.1091 and ERR2221323.contigs.RAST.CDS.1324 and ERR2221323.contigs.RAST.CDS.1098 and ERR2221323.contigs.RAST.CDS.720 and ERR2221323.contigs.RAST.CDS.1886 and ERR2221323.contigs.RAST.CDS.1085 and ERR2221323.contigs.RAST.CDS.1105 and ERR2221323.contigs.RAST.CDS.1099 and ERR2221323.contigs.RAST.CDS.1713 and ERR2221323.contigs.RAST.CDS.1267 and ERR2221323.contigs.RAST.CDS.1113 and ERR2221323.contigs.RAST.CDS.1106 and (ERR2221323.contigs.RAST.CDS.228 or ERR2221323.contigs.RAST.CDS.1094) and ERR2221323.contigs.RAST.CDS.1409 and ERR2221323.contigs.RAST.CDS.498 and ERR2221323.contigs.RAST.CDS.1717 and ERR2221323.contigs.RAST.CDS.1104 and ERR2221323.contigs.RAST.CDS.1559 and (ERR2221323.contigs.RAST.CDS.1217 or ERR2221323.contigs.RAST.CDS.1403) and ERR2221323.contigs.RAST.CDS.1254 and ERR2221323.contigs.RAST.CDS.727 and ERR2221323.contigs.RAST.CDS.156

4. RNA transcription
   -> RNA transcription  (cytoplasm)
   Genes: ERR2221323.contigs.RAST.CDS.494 and unknown gene and ERR2221323.contigs.RAST.CDS.1195 and ERR2221323.contigs.RAST.CDS.681 and ERR2221323.contigs.RAST.CDS.680 and ERR2221323.contigs.RAST.CDS.1944 and ERR2221323.contigs.RAST.CDS.1107 and ERR2221323.contigs.RAST.CDS.1723 and ERR2221323.contigs.RAST.CDS.495 and unknown gene and ERR2221323.contigs.RAST.CDS.728 and ERR2221323.contigs.RAST.CDS.1804 and ERR2221323.contigs.RAST.CDS.1731

Boundary reactions, cytoplasm, leaves the system: 4-Hydroxy-benzyl alcohol; 5-deoxyribose; 5-Methylthio-D-ribose; Hydroquinone; teichuronic acid (GlcA + GalNac, 45 repeating unit).

Boundary reactions, cytoplasm, both ways: 4,5-dihydroxy-2,3-pentanedione; Produced biomass; Peptidoglycan polymer (n-1 subunits).

Boundary reactions, extracellular, both ways: meso-2,6-Diaminoheptanedioate; 2-Demethylmenaquinone 8; 4-Aminobutanoate; 4-Aminobenzoate; Acetate; Acetaldehyde; N-acetyl-D-glucosamine; Adenine; Adenosylcobalamin; S-Adenosyl-L-homocysteine; 2-Oxoglutarate; D-alanine; L-alanine; L-alanyl-L-aspartate; L-alanyl-L-glutamine; L-alanyl-L-glutamate; L-alanylglycine; L-alanyl-L-histidine; L-alanyl-L-leucine; L-alanyl-L-threonine; Arbutin; L-arginine; L-asparagine; L-aspartate; Biotin; benzoate; Benzamide; calcium(2+); Cadmium; cellobiose; L-cysteinylglycine; Chloride; Carbon dioxide; Co2+; Cu2+; L-cysteine; Ethanol; Fe2+; Fe3+; Folate; Formate; D-Fructose; D-Galactose; galactitol; D-Glucosamine; D-glucose; L-glutamine; L-glutamate; Glycine; Glycyl-L-asparagine; Glycyl-L-aspartate; Glycerol; Glycerol 3-phosphate; Gly-Cys; Glycyl-L-glutamine; Glycyl-L-glutamate; Glycylleucine; Glycyl-L-methionine; Glycylphenylalanine; Glycylproline; Glycyl-L-tyrosine; proton; Water; Hydrogen sulfide; Hg2+; L-histidine; Hypoxanthine; L-isoleucine; potassium; Kestose (2 fru, 1 glc inulin-type fructo-oligosaccharide); Kestopentaose (4 fru, 1 glc inulin-type fructo-oligosaccharide); Kestotetraose (3 fru, 1 glc inulin-type fructo-oligosaccharide); D-lactate; L-lactate; Lactose; L-leucine; L-lysine; L-malate; Maltose; D-Mannose; mannotriose (beta-1,4); Melibiose; D-Methionine; L-methionine; L-methionyl-L-alanine; L-methionine-R-sulfoxide; L-Methionine Sulfoxide; magnesium; Mn2+; D-Mannitol; Menaquinone 7; Menaquinone 8; Sodium; Nicotinate; Ammonium; O2; Lead; L-phenylalanine; Protoheme; hydrogenphosphate; (R)-Pantothenate; L-proline; Putrescine; Pyridoxal; Ubiquinone-8; Raffinose; Riboflavin; Salicin; D-glucitol; D-serine; L-serine; sulfate; Spermidine; Stachyose; Succinate; Sucrose; Thiamin; L-threonine; Trehalose; L-tryptophan; L-tyrosine; uracil; Urea; L-valine; Xanthine; Zinc.